A KEGG organism pathway
Organism: Niabella defluvii (Prokaryotes > Bacteria > Bacteroidota > Niabella)
Genes are placed on KEGG's reference pathway by orthology. The organism may not use every step.
Only part of this genome's gene assignments is listed here.

Reactions:
  N6-(1,2-Dicarboxyethyl)-AMP => Fumarate. N6-(1,2-Dicarboxyethyl)-AMP <=> Fumarate + AMP (R01083, EC 4.3.2.2). Catalysed by adenylosuccinate lyase: purB (KRR40_22290).

This pathway is Alanine, aspartate and glutamate metabolism - Niabella defluvii.
KEGG pathway ndf00250
Class: Metabolism > Amino acid metabolism
